Organism: Psychrobacillus soli. Proteins placed by automatic annotation (unreviewed entries).

Sub-pathway: ppGpp from GTP
Step 1 of 2: GTP diphosphokinase (EC 2.7.6.5). Genes: FG383_09975 (A0A544TBL7)
  GTP + ATP = guanosine 3'-diphosphate 5'-triphosphate + AMP [RHEA:22088]

Not placed at a step:
Other members. Genes: FG383_04440 (A0A544TJD9)

Pathway: ppGpp biosynthesis (purine metabolism) in Psychrobacillus soli.
